Organism: Theobroma cacao
Source: CocoaCyc enzyme list, placed on PMN pathways by enzyme name (computationally predicted pathway/genome database)

Reactions in order:
1. 2 H2O + UTP => 2 H+ + 2 phosphate + UMP (EC 3.6.1.5)
   no enzyme is linked to this step in the database
2. UMP + H2O => uridine + phosphate (EC 3.1.3.5)
   no enzyme is linked to this step in the database
3. 2 H2O + CTP => 2 H+ + 2 phosphate + CMP (EC 3.6.1.5)
   no enzyme is linked to this step in the database
4. CMP + H2O => cytidine + phosphate (EC 3.1.3.91, 3.1.3.5)
   enzyme: CMP phosphatase, encoded by Thecc.10G119100
5. ATP + UTP + L-glutamine + H2O => 2 H+ + ADP + phosphate + CTP + L-glutamate (EC 6.3.4.2)
   enzyme: CTP synthetase, encoded by Thecc.02G000200, Thecc.07G192400, Thecc.01G310100

Genes (4): Thecc.10G119100, Thecc.02G000200, Thecc.07G192400, Thecc.01G310100

The pathway described above is: UTP and CTP dephosphorylation I

Identifier: PWY-7185
Synonyms: pyrimidine nucleotides dephosphorylation
Pathway class: UTP and CTP Dephosphorylation
Linked pathways: UTP -> superpathway of pyrimidine ribonucleotides de novo biosynthesis
Evidence in the reference record: computational

Summary (from the reference record of this pathway):
General Background The de novo pathway of pyrimidine nucleotide synthesis produces only the uridine ribonucleotide UMP. All other ribo- and deoxyribonucleotides have to be derived from that nucleotide. Neither UMP nor UDP can be directly converted to CMP or CDP, respectively. The only uridine-based nucleotide that can be converted to a cytidine-based nucleotide is the triphosphate form UTP. Thus the conversion of uridine-based nucleotides to cytidine-based nucleotides involves the phosphorylation of the de novo-synthesized UMP to UTP and its conversion to CTP (see UTP and CTP de novo biosynthesis). Since the mono- and diphosphate forms are essential for protein and lipid glycosylation reactions (for example, in compounds such as CDP-glycerol and CMP-3-deoxy-β-D-manno-octulosonate), nucleotide triphosphates need to be dephosphorylated to the mono- and diphosphate forms. There are many enzymes that catalyze phosphorylation, dephosphorylation, and amination of pyrimidine nucleotides, and these enzymes are often restricted to specific taxonomic groups. Thus, several pathway variants exist in MetaCyc to describe these transformations. About This Pathway This pathway is predicted to occur only in eukaryotes and thermophilic bacteria and archaea, since one of its key enzymes, EC 3.6.1.15, nucleoside-triphosphatase, is not present in mesophilic bacteria (note that in this pathway display, the reactions of this enzyme are actually labeled as [EC 3.6.1.5]). This enzyme removes the terminal phosphate group from nucleoside triphosphates, generating the corresponding diphophates. Even though the enzymes EC 6.3.4.2, CTP synthase (glutamine hydrolysing), CTP synthase, and EC 3.1.3.5, 5′-nucleotidase, 5′-nucleotidase, have not been studied in plants at this time, they are predicted to function in them [PMID 16669783].
